Organism: Aquibium microcysteis NIBR3, genome GCF_014495845.1 (Alphaproteobacteria); 6 of 24 orthologous groups of one pathway present.

- CysG, Uroporphyrinogen-III C-methyltransferase (COG0007; EC 2.1.1.107): IAI54_RS23625 (WP_187969501.1, 495 aa), IAI54_RS24800 (WP_187969721.1, 475 aa)
- CobL, Precorrin-6B methylase 2 (COG2242; EC 2.1.1.132): IAI54_RS15600 (WP_187968076.1, 282 aa)
- CobN, Cobalamin biosynthesis protein CobN, Mg-chelatase (COG1429; EC 6.6.1.2): IAI54_RS12400 (WP_187972624.1, 1235 aa)
- CobT2, Cobalamin biosynthesis cobaltochelatase CobT subunit (COG4547; EC 6.6.1.2): IAI54_RS22235 (WP_187969255.1, 632 aa)
- PduO, Cob(II)alamin adenosyltransferase (COG2096; EC 2.5.1.17): IAI54_RS22395 (WP_187969283.1, 193 aa)
- CobT, NaMN:DMB phosphoribosyltransferase (COG2038; EC 2.4.2.21): IAI54_RS05800 (WP_187971448.1, 329 aa)
Not found in this genome: CobF (COG2243), CobJ (COG1010), CobM (COG2875), CobK (COG2099), CobL (COG2241), CobH (COG2082), CobB (COG1797), BtuR (COG2109), CobQ (COG1492), CbiB (COG1270), CobY (COG2266), CobU (COG2087), CobS (COG0368), CbiK (COG4822), SirB (COG2138), CbiG (COG2073), CbiD (COG1903), CbiZ (COG1865)

Pathway or system: Cobalamine/B12 biosynthesis.
